AMP biosynthesis via de novo pathway in Bifidobacterium xylocopae

Class: Purine metabolism. Proteins placed by automatic annotation (unreviewed entries).

Sub-pathway: AMP from IMP
Step 1 of 2: adenylosuccinate synthase (EC 6.3.4.4). Genes: purA (CRD59_05955, A0A366KCR1)
  IMP + L-aspartate + GTP = N(6)-(1,2-dicarboxyethyl)-AMP + GDP + phosphate + 2 H(+) [RHEA:15753]
